Glycolysis in Scardovia wiggsiae F0424

Class: Carbohydrate degradation. Proteins placed by automatic annotation (unreviewed entries).

Sub-pathway: D-glyceraldehyde 3-phosphate and glycerone phosphate from D-glucose
Step 2 of 4: glucose-6-phosphate isomerase (EC 5.3.1.9). Genes: pgi (HMPREF9156_00847, J0LME5)
  alpha-D-glucose 6-phosphate = beta-D-fructose 6-phosphate [RHEA:11816]
Step 4 of 4: fructose-bisphosphate aldolase (EC 4.1.2.13). Genes: HMPREF9156_00945 (J0WYU4)
  beta-D-fructose 1,6-bisphosphate = D-glyceraldehyde 3-phosphate + dihydroxyacetone phosphate [RHEA:14729]

Sub-pathway: D-glyceraldehyde 3-phosphate from glycerone phosphate
Step 1 of 1: triose-phosphate isomerase (EC 5.3.1.1). Genes: tpiA (HMPREF9156_00215, J0X241)
  D-glyceraldehyde 3-phosphate = dihydroxyacetone phosphate [RHEA:18585]

Sub-pathway: pyruvate from D-glyceraldehyde 3-phosphate
Step 2 of 5: phosphoglycerate kinase (EC 2.7.2.3). Genes: pgk (HMPREF9156_00216, J0LNT7)
  (2R)-3-phosphoglycerate + ATP = (2R)-3-phospho-glyceroyl phosphate + ADP [RHEA:14801]
Step 3 of 5: phosphoglycerate mutase (2,3-diphosphoglycerate-dependent) (EC 5.4.2.11); phosphoglycerate mutase (2,3-diphosphoglycerate-independent) (EC 5.4.2.12). Genes: gpmA (HMPREF9156_00429, J0D6N1)
  (2R)-2-phosphoglycerate = (2R)-3-phosphoglycerate [RHEA:15901]
Step 4 of 5: phosphopyruvate hydratase (EC 4.2.1.11). Genes: eno (HMPREF9156_00340, J0X2F1)
  (2R)-2-phosphoglycerate = phosphoenolpyruvate + H2O [RHEA:10164]
Step 5 of 5: pyruvate kinase (EC 2.7.1.40). Genes: HMPREF9156_00309 (J0D6C7)
  pyruvate + ATP = phosphoenolpyruvate + ADP + H(+) [RHEA:18157]
